Molybdopterin biosynthesis in Metabacillus idriensis

Class: Cofactor biosynthesis. Proteins placed by automatic annotation (unreviewed entries).

Member: molybdopterin molybdotransferase (EC 2.10.1.1). Genes: GJU41_07835 (A0A6I2MBU7)
  adenylyl-molybdopterin + molybdate = Mo-molybdopterin + AMP + H(+) [RHEA:35047]
Member: GTP 3',8-cyclase (EC 4.1.99.22). Genes: moaA (GJU41_07840, A0A6I2M993)
  GTP + AH2 + S-adenosyl-L-methionine = (8S)-3',8-cyclo-7,8-dihydroguanosine 5'-triphosphate + 5'-deoxyadenosine + L-methionine + A + H(+) [RHEA:49576]
Member: cyclic pyranopterin monophosphate synthase (EC 4.6.1.17). Genes: moaC (GJU41_22455, A0A6I2MEC6)
  (8S)-3',8-cyclo-7,8-dihydroguanosine 5'-triphosphate = cyclic pyranopterin phosphate + diphosphate [RHEA:49580]
Other members. Genes: moaD (GJU41_07820, A0A6I2M6X8), GJU41_15615 (A0A6I2MAX4)
